A KEGG organism pathway
Organism: Xenia sp. Carnegie-2017 (soft corals) (Eukaryotes > Animals > other Eumetazoa > Cnidarians)
Derived from the reference map by orthology, which does not show that the pathway is active here.
Only part of this genome's gene assignments is listed here.

[Interactions and regulation (reference wiring, genes placed by orthology)]
* 124443945 [PAN2] binds 124446678 [PAN3].
* 124452251 [PABPC] binds 124449556 [TOB].
* 124452251 [PABPC] activates 124446678 [PAN3] by binding.
* 124452251 [PABPC] activates 124446727 [CNOT7_8].

[Genes]
* 124458031: ATP-dependent 6-phosphofructokinase, liver type-like [K00850; EC 2.7.1.11]
* 124442998: polyribonucleotide nucleotidyltransferase [K00962; EC 2.7.7.8]
* 124443872: enolase 1/2/3 [K01689; EC 4.2.1.11]
* 124436572: non-canonical poly(A) RNA polymerase PAPD5/7 [K03514; EC 2.7.7.19]
* 124445592: exosome complex component RRP45 [K03678]
* 124438850: exosome complex component RRP4 [K03679]
* 124444233: stress-70 protein, mitochondrial-like isoform X1 [K04043]
* 124444235: stress-70 protein, mitochondrial-like isoform X1 [K04043]
* 124444237: LOW QUALITY PROTEIN: stress-70 protein, mitochondrial-like [K04043]
* 124444238: stress-70 protein, mitochondrial-like [K04043]
* 124440324: heat shock protein 60A-like [K04077; EC 5.6.1.7]
* 124445033: exosome complex component CSL4 [K07573]
* 124452743: CCR4-NOT transcription complex subunit 4 [K10643; EC 2.3.2.27]
* 124440836: exosome complex component RRP41 [K11600]
* 124443945: PAB-dependent poly(A)-specific ribonuclease subunit 2 [K12571; EC 3.1.13.4]
* 124446678: PAB-dependent poly(A)-specific ribonuclease subunit 3 [K12572]
* 124449830: CCR4-NOT transcription complex subunit 3 [K12580]
* 124446727: CCR4-NOT transcription complex subunit 7/8 [K12581]
* 124446429: m7GpppX diphosphatase [K12584; EC 3.6.1.59]
* 124447051: exosome complex exonuclease DIS3/RRP44 [K12585; EC 3.1.13.-]
* 124446149: exosome complex component RRP43 [K12586]
* 124452694: exosome complex component MTR3 [K12587]
* 124436226: exosome complex component RRP42 [K12589]
* 124441983: exosome complex component RRP46 [K12590]
* 124435029: exosome complex exonuclease RRP6 [K12591; EC 3.1.13.-]
* 124441340: exosome complex protein LRP1 [K12592]
* 124452722: protein AIR1/2 [K12597]
* 124438185: ATP-dependent RNA helicase DOB1 [K12598; EC 5.6.2.6]
* 124452435: antiviral helicase SKI2 [K12599; EC 5.6.2.6]
* 124450178: superkiller protein 3 [K12600]
* 124450985: WD repeat-containing protein 61 [K12602]
* 124439560: CCR4-NOT transcription complex subunit 6 [K12603; EC 3.1.13.4]
* 124436403: CCR4-NOT transcription complex subunit 1 [K12604]
* 124439482: CCR4-NOT transcription complex subunit 2 [K12605]
* 124443402: CCR4-NOT transcription complex subunit 9 [K12606]
* 124436222: CCR4-NOT transcription complex subunit 10 [K12607]
* 124434132: mRNA-decapping enzyme 1B [K12611; EC 3.-.-.-]
* 124457375: mRNA-decapping enzyme subunit 2 [K12613; EC 3.6.1.62]
* 124447264: DEAD-box ATP-dependent RNA helicase 8-like [K12614; EC 5.6.2.7]
* 124436570: enhancer of mRNA-decapping protein 4 [K12616]
* 124438239: DNA topoisomerase 2-associated protein PAT1 [K12617]
* 124444051: 5'-3' exoribonuclease 1-like isoform X1 [K12618; EC 3.1.13.-]
* 124453028: 5'-3' exoribonuclease 2 [K12619; EC 3.1.13.-]
* 124446650: U6 snRNA-associated Sm-like protein LSm1 [K12620]
* 124438030: U6 snRNA-associated Sm-like protein LSm2 [K12621]
* 124435047: U6 snRNA-associated Sm-like protein LSm3 [K12622]
* 124445318: U6 snRNA-associated Sm-like protein LSm4 [K12623]
* 124453612: U6 snRNA-associated Sm-like protein LSm5 [K12624]
* 124449501: U6 snRNA-associated Sm-like protein LSm6 [K12625]
* 124451159: U6 snRNA-associated Sm-like protein LSm7 [K12626]
* 124435342: U6 snRNA-associated Sm-like protein LSm8 [K12627]
* 124452251: polyadenylate-binding protein [K13126]
* 124435084: ATP-dependent RNA helicase DHX36 [K14442; EC 5.6.2.6]
* 124449556: protein Tob2-like [K14443]
* 124447167: U8 snoRNA-decapping enzyme-like [K16855; EC 3.6.1.62, 3.6.1.64]

This pathway is RNA degradation - Xenia sp. Carnegie-2017 (soft corals).
KEGG pathway xen03018
Class: Genetic Information Processing > Folding, sorting and degradation
